A KEGG organism pathway
Organism: Fusobacterium animalis 7_1 (Prokaryotes > Bacteria > Fusobacteriota > Fusobacterium)
Derived from the reference map by orthology, which does not show that the pathway is active here.

[Reaction sequence 1 (genes listed for only part of it)]
(1) L-Histidine => Urocanate. L-Histidine <=> Urocanate + Ammonia (R01168, EC 4.3.1.3). Catalysed by histidine ammonia-lyase: FSDG_00398.
(2) Urocanate => 4-Imidazolone-5-propanoate. 4-Imidazolone-5-propanoate <=> Urocanate + H2O (R02914, EC 4.2.1.49). Catalysed by urocanate hydratase: FSDG_00399.
(3) 4-Imidazolone-5-propanoate => N-Formimino-L-glutamate. 4-Imidazolone-5-propanoate + H2O <=> N-Formimino-L-glutamate (R02288, EC 3.5.2.7). Catalysed by imidazolonepropionase: FSDG_00337.
(4) N-Formimino-L-glutamate => N-Formyl-L-glutamate. Reaction R02286. No gene is listed for this step.
(5) N-Formyl-L-glutamate => L-Glutamate. Reaction R00525. No gene is listed for this step.
- Alternative to steps 4-5: N-Formimino-L-glutamate => L-Glutamate. N-Formimino-L-glutamate + H2O <=> L-Glutamate + Formamide (R02285, EC 3.5.3.8). Catalysed by formiminoglutamase: FSDG_00702. Alternatively: 5-Formiminotetrahydrofolate + L-Glutamate <=> Tetrahydrofolate + N-Formimino-L-glutamate (R02287, EC 2.1.2.5). Catalysed by glutamate formiminotransferase / 5-formyltetrahydrofolate cyclo-ligase: FSDG_00338.

[Further reactions]
- L-Histidinol phosphate => L-Histidinol. L-Histidinol phosphate + H2O <=> L-Histidinol + Orthophosphate (R03013, EC 3.1.3.15). Catalysed by histidinol-phosphatase (PHP family): FSDG_01799.
- Imidazole-4-acetaldehyde => Imidazole-4-acetate. Imidazole-4-acetaldehyde + NAD+ + H2O <=> Imidazole-4-acetate + NADH + H+ (R04065, EC 1.2.1.3). Catalysed by aldehyde dehydrogenase (NAD+): FSDG_01109.

Name of this pathway: Histidine metabolism - Fusobacterium animalis 7_1
KEGG pathway fne00340
Class: Metabolism > Amino acid metabolism

[Modules complete in this genome]
- Histidine degradation, histidine => N-formiminoglutamate => glutamate (M00045)
